A KEGG organism pathway
Organism: Sedimenticola thiotaurini (Prokaryotes > Bacteria > other Gammaproteobacteria > Sedimenticola)
Derived from the reference map by orthology, which does not show that the pathway is active here.

## Reactions
L-Methionine => S-Adenosyl-L-methionine. Orthophosphate + Diphosphate + S-Adenosyl-L-methionine <=> ATP + L-Methionine + H2O (R00177, EC 2.5.1.6). Catalysed by S-adenosylmethionine synthetase: AAY24_09615.
3-Dehydroshikimate => 3,5-Dehydroshikimate. 3-Dehydroshikimate + NADP+ <=> 3,5-Dehydroshikimate + NADPH + H+ (R12885, EC 1.1.1.25). Catalysed by shikimate dehydrogenase: aroE (AAY24_12560).

Name of this pathway: Biosynthesis of various plant secondary metabolites - Sedimenticola thiotaurini
KEGG pathway seds00999
Class: Metabolism > Biosynthesis of other secondary metabolites
